AGORA2 Brevibacterium linens BL2: Exchange/demand reaction
Organism: Brevibacterium linens BL2
137 reactions and 107 genes.

- ATP + Water → ADP + proton + hydrogenphosphate in the cytosol. Demand for ATP, Cytosolic, no gene assigned. MetaNetX MNXR892.
- → DNA replication in the cytosol. DNA replication, encoded by g.878.peg.4 and g.878.peg.478 and g.878.peg.2145 and g.878.peg.99 and unknown gene and g.878.peg.1467 and g.878.peg.746 and g.878.peg.108 and g.878.peg.2115 and g.878.peg.908 and g.878.peg.597 and unknown genes and g.878.peg.418 and g.878.peg.1190 and g.878.peg.2536 and g.878.peg.2347 and g.878.peg.1102 and g.878.peg.2719 and unknown gene and g.878.peg.11 and (g.878.peg.523 or g.878.peg.1776) and g.878.peg.891.
- → Protein biosynthesis in the cytosol. Protein biosynthesis, encoded by g.878.peg.1685 and g.878.peg.1257 and g.878.peg.390 and g.878.peg.1619 and g.878.peg.1391 and g.878.peg.2560 and g.878.peg.1985 and g.878.peg.1246 and g.878.peg.1583 and g.878.peg.3559 and g.878.peg.1472 and g.878.peg.1028 and unknown gene and (g.878.peg.2054 or g.878.peg.1648) and g.878.peg.1942 and g.878.peg.2970 and g.878.peg.786 and g.878.peg.2854 and g.878.peg.1899 and g.878.peg.634 and g.878.peg.721 and g.878.peg.1222 and g.878.peg.1207 and unknown gene and g.878.peg.1029 and g.878.peg.1921 and g.878.peg.852 and g.878.peg.1223 and g.878.peg.2065 and g.878.peg.1482 and g.878.peg.1780 and g.878.peg.1295 and unknown gene and g.878.peg.2673 and g.878.peg.3192 and g.878.peg.1543 and g.878.peg.2466 and g.878.peg.1486 and g.878.peg.153 and g.878.peg.631 and g.878.peg.1354 and g.878.peg.650 and g.878.peg.2085 and g.878.peg.144 and g.878.peg.1621 and g.878.peg.2793 and g.878.peg.3759 and g.878.peg.1502 and g.878.peg.1056 and g.878.peg.292 and unknown gene and g.878.peg.3575 and (g.878.peg.1722 or g.878.peg.2654) and g.878.peg.2883 and g.878.peg.1735 and g.878.peg.1208 and g.878.peg.280 and g.878.peg.1643 and g.878.peg.1120 and g.878.peg.2221 and g.878.peg.3981 and g.878.peg.291 and g.878.peg.2745 and g.878.peg.980 and g.878.peg.1026 and g.878.peg.252 and (g.878.peg.1646 or g.878.peg.2388 or g.878.peg.1676) and g.878.peg.2042 and g.878.peg.2313 and g.878.peg.834 and g.878.peg.1931 and g.878.peg.776 and unknown gene and g.878.peg.432 and g.878.peg.1965 and g.878.peg.1795 and g.878.peg.687.
- → RNA transcription in the cytosol. RNA transcription, encoded by g.878.peg.352 and g.878.peg.640 and g.878.peg.2398 and unknown gene and g.878.peg.1703 and g.878.peg.1777 and (g.878.peg.2852 or g.878.peg.1808) and unknown gene and g.878.peg.3520 and g.878.peg.2069 and unknown gene and g.878.peg.2344 and g.878.peg.932.
Boundary reactions, cytosol, leaves the system: 2-(Hydroxymethyl)phenol; 4-Hydroxy-benzyl alcohol; S-Adenosyl-4-methylthio-2-oxobutanoate; Sodium; Biotin; 5-Deoxyadenosine; L-homocysteine; KDO(2)-lipid IV(A) with laurate; teichuronic acid (GlcA + GalNac, 45 repeating unit); [ThiS protein].
Boundary reactions, cytosol, both ways: 4,5-dihydroxy-2,3-pentanedione; Produced biomass; Peptidoglycan polymer (n-1 subunits); Sulfur; Thiocarboxy-[ThiS protein].
Boundary reactions, extracellular space, both ways: meso-2,6-Diaminoheptanedioate; 2-Dehydro-3-deoxy-D-gluconate; 2-Hydroxyphenylacetate; 3-methyl-2-oxopentanoate; 4-Aminobutanoate; 4-Aminobenzoate; 4-Amino-5-hydroxymethyl-2-methylpyrimidine; 4-hydroxybenzoate; (4-hydroxyphenyl)acetaldehyde; 5-Fluorouracil; Acetoacetate; L-alanine; L-alanyl-L-aspartate; L-alanyl-L-glutamine; L-alanyl-L-glutamate; L-alanylglycine; L-alanyl-L-histidine; L-alanyl-L-leucine; L-alanyl-L-threonine; Allantoin; L-arabinose; Arsenobetaine; L-asparagine; Biotin; Butyrate; calcium(2+); Cadmium; cellobiose; L-cysteinylglycine; Choline; Chloride; Carbon dioxide; Co2+; cytosine; Cu2+; Gemcitabine; 2,2-Difluorodeoxyuridine; 2-deoxy-D-ribose; 5-Fluorocytosine; Fe3+; Ferrichrome; Formate; D-Fructose; Fumarate; D-Galactose; D-glucose; L-glutamine; L-glutamate; Glycine; Glycyl-L-asparagine; Glycyl-L-aspartate; glycine betaine; Glycerol; Glycerol 3-phosphate; Gly-Cys; Glycyl-L-glutamine; Glycyl-L-glutamate; Glycylleucine; Glycyl-L-methionine; Glycylphenylalanine; Glycylproline; Glycyl-L-tyrosine; Guanine; proton; Water; Hydrogen sulfide; Hypoxanthine; L-isoleucine; myo-inositol; potassium; D-lactate; L-lactate; L-leucine; L-lysine; Maltose; Maltohexaose; maltotriose; D-Mannose; D-Methionine; L-methionine; L-methionyl-L-alanine; L-Methionine Sulfoxide; magnesium; Mn2+; Menaquinone 7; Menaquinone 8; Sodium; Ammonium; O2; octadecanoate (n-C18:0); oxalate(2-); L-phenylalanine; Protoheme; hydrogenphosphate; Pimelate; (R)-Pantothenate; Propionate; Diphosphate; L-proline; Putrescine; Pyridoxamine; Pyridoxal; Pyridoxine; D-ribose; Riboflavin; Salicin; Siroheme; sulfate; Spermidine; Succinate; Thiamin; L-tryptophan; Tryptamine; uracil; L-valine; Xanthine; aldehydo-D-xylose; Zinc.